A KEGG organism pathway
Organism: Parafrankia sp. EAN1pec (Prokaryotes > Bacteria > Actinomycetota > Parafrankia)
Genes are placed on KEGG's reference pathway by orthology. The organism may not use every step.

## Reactions
* UDP-glucose <=> UDP-glucuronate. UDP-glucose + H2O + 2 NAD+ <=> UDP-glucuronate + 2 NADH + 2 H+ (R00286, EC 1.1.1.22). Catalysed by UDPglucose 6-dehydrogenase: Franean1_5905, Franean1_6546, Franean1_6677, Franean1_7280.
* beta-D-Glucuronoside => D-Glucuronate. H2O + beta-D-Glucuronoside <=> D-Glucuronate + Alcohol (R01478, EC 3.2.1.31). Catalysed by beta-glucuronidase: Franean1_3195, Franean1_3255.
* Xylitol <=> D-Xylulose. Xylitol + NAD+ <=> D-Xylulose + NADH + H+ (R01896, EC 1.1.1.14). Catalysed by L-iditol 2-dehydrogenase: Franean1_7070.
* D-Xylulose <=> D-Xylulose 5-phosphate. ATP + D-Xylulose <=> ADP + D-Xylulose 5-phosphate (R01639, EC 2.7.1.17). Catalysed by xylulokinase: Franean1_4666.
* D-Glucose 1-phosphate => UDP-glucose. UTP + D-Glucose 1-phosphate <=> Diphosphate + UDP-glucose (R00289, EC 2.7.7.9). Catalysed by UTP--glucose-1-phosphate uridylyltransferase: Franean1_0688.
* D-Glucuronate <=> D-Fructuronate (R01482, EC 5.3.1.12). Catalysed by glucuronate isomerase: Franean1_3197.
* D-Fructuronate <=> D-Mannonate. D-Mannonate + NAD+ <=> D-Fructuronate + NADH + H+ (R02454, EC 1.1.1.57). Catalysed by fructuronate reductase: Franean1_3198.
* D-Galacturonate <=> D-Tagaturonate (R01983, EC 5.3.1.12). Catalysed by glucuronate isomerase: Franean1_3197.
* L-Xylulose <=> L-Xylulose 1-phosphate. ATP + L-Xylulose <=> ADP + L-Xylulose 1-phosphate (R01902, EC 2.7.1.5). Catalysed by rhamnulokinase: Franean1_4671.
* L-Xylulose <=> L-Lyxose (R01906, EC 5.3.1.-). Catalysed by L-rhamnose isomerase / sugar isomerase: Franean1_4673.
* 2,5-Dioxopentanoate => 2-Oxoglutarate. 2,5-Dioxopentanoate + NAD+ + H2O <=> 2-Oxoglutarate + NADH + H+ (R11768, EC 1.2.1.-). Catalysed by alpha-ketoglutaric semialdehyde dehydrogenase: Franean1_2374.
* D-Xylose <=> D-Xylulose (R01432, EC 5.3.1.5). Catalysed by xylose isomerase: Franean1_0405, Franean1_4665.
* Pectate => 4-(4-Deoxy-alpha-D-gluc-4-enuronosyl)-D-galacturonate. Pectate <=> 4-(4-Deoxy-alpha-D-gluc-4-enuronosyl)-D-galacturonate + Pectate (R02361, EC 4.2.2.2). Catalysed by pectate lyase: Franean1_2301.
* D-Ribulose 5-phosphate <=> D-Xylulose 5-phosphate (R01529, EC 5.1.3.1). Catalysed by ribulose-phosphate 3-epimerase: Franean1_1721, Franean1_2833.

This pathway is Pentose and glucuronate interconversions - Parafrankia sp. EAN1pec.
KEGG pathway fre00040
Class: Metabolism > Carbohydrate metabolism
